MapMan bin: Vesicle trafficking > post-Golgi trafficking > clathrin coated vesicle (CCV) machinery > CCV accessory factor activities
Species: Aegilops tauschii
Database: MapMan bin assignment (PLAZA 5.0)
Identifier: 22.3.1.8
Parent bin: Vesicle trafficking > post-Golgi trafficking > clathrin coated vesicle (CCV) machinery
Child terms with annotated genes: Vesicle trafficking > post-Golgi trafficking > clathrin coated vesicle (CCV) machinery > CCV accessory factor activities > adaptor protein (ECA1/2) (3); Vesicle trafficking > post-Golgi trafficking > clathrin coated vesicle (CCV) machinery > CCV accessory factor activities > regulatory protein (MTV1) (1); Vesicle trafficking > post-Golgi trafficking > clathrin coated vesicle (CCV) machinery > CCV accessory factor activities > clathrin uncoating protein (AUL) (5); Vesicle trafficking > post-Golgi trafficking > clathrin coated vesicle (CCV) machinery > CCV accessory factor activities > clathrin assembly protein (PICALM9) (1)

Vesicle trafficking > post-Golgi trafficking > clathrin coated vesicle (CCV) machinery > CCV accessory factor activities > adaptor protein (ECA1/2) (3):
- AET1Gv20889400
- AET3Gv20628000
- AET6Gv20394200

Vesicle trafficking > post-Golgi trafficking > clathrin coated vesicle (CCV) machinery > CCV accessory factor activities > regulatory protein (MTV1) (1):
- AET3Gv20354700

Vesicle trafficking > post-Golgi trafficking > clathrin coated vesicle (CCV) machinery > CCV accessory factor activities > clathrin uncoating protein (AUL) (5):
- AET1Gv20995000
- AET3Gv20560300
- AET4Gv20311800
- AET4Gv20647300
- AET5Gv20249700

Vesicle trafficking > post-Golgi trafficking > clathrin coated vesicle (CCV) machinery > CCV accessory factor activities > clathrin assembly protein (PICALM9) (1):
- AET5Gv20690600
